# Phytohormone action > gibberellin > biosynthesis > gibberellin 3-oxidase

Organism: Musa acuminata
Source: MapMan bin assignment (PLAZA 5.0)

Genes assigned to this bin (4):
Ma04_g08950 Ma05_g09490 Ma07_g13100 Ma10_g00200

Identifier: 11.6.1.6
Parent bin: Phytohormone action > gibberellin > biosynthesis
